Succinyl-CoA degradation in Chrysemys picta bellii

Class: Ketone metabolism. Proteins placed by automatic annotation (unreviewed entries).

Sub-pathway: acetoacetyl-CoA from succinyl-CoA
Step 1 of 1: 3-oxoacid CoA-transferase (EC 2.8.3.5). Genes: OXCT1 (A0A8C3FNY1)
  a 3-oxo acid + succinyl-CoA = a 3-oxoacyl-CoA + succinate [RHEA:24564]
  acetoacetate + succinyl-CoA = acetoacetyl-CoA + succinate [RHEA:25480]
